Lysine degradation - Microbacterium aurugineum
KEGG pathway maug00310
Organism: Microbacterium aurugineum (Prokaryotes > Bacteria > Actinomycetota > Microbacterium)
Derived from the reference map by orthology, which does not show that the pathway is active here.
Class: Metabolism > Amino acid metabolism

[Reactions]
  5-Aminopentanoate <=> 5-Oxopentanoate. 5-Aminopentanoate + 2-Oxoglutarate <=> 5-Oxopentanoate + L-Glutamate (R02274, EC 2.6.1.48). Catalysed by 4-aminobutyrate aminotransferase / (S)-3-amino-2-methylpropionate transaminase / 5-aminovalerate transaminase: gabT (KV397_03810), KV397_12070.
  5-Oxopentanoate <=> Glutarate. 5-Oxopentanoate + NAD+ + H2O <=> Glutarate + NADH + H+ (R02401, EC 1.2.1.20). Catalysed by succinate-semialdehyde dehydrogenase / glutarate-semialdehyde dehydrogenase: KV397_00845, KV397_03830, KV397_03835, KV397_11355.
  Glutaryl-CoA => Crotonoyl-CoA. Glutaryl-CoA + Electron-transferring flavoprotein <=> Crotonoyl-CoA + Reduced electron-transferring flavoprotein + CO2 (R02488, EC 1.3.8.6). Catalysed by glutaryl-CoA dehydrogenase: KV397_12065, KV397_12190.
  Crotonoyl-CoA => (S)-3-Hydroxybutanoyl-CoA. (S)-3-Hydroxybutanoyl-CoA <=> Crotonoyl-CoA + H2O (R03026, EC 4.2.1.17). Catalysed by enoyl-CoA hydratase: KV397_01995.
  Acetoacetyl-CoA => Acetyl-CoA. 2 Acetyl-CoA <=> CoA + Acetoacetyl-CoA (R00238, EC 2.3.1.9). Catalysed by acetyl-CoA C-acetyltransferase: KV397_09205.
  L-Lysine <=> D-Lysine (R00460, EC 5.1.1.10). Catalysed by amino-acid racemase: KV397_16480.
  Enzyme N6-(dihydrolipoyl)lysine => Enzyme N6-(lipoyl)lysine. Enzyme N6-(dihydrolipoyl)lysine + NAD+ <=> Enzyme N6-(lipoyl)lysine + NADH + H+ (R07618, EC 1.8.1.4). Catalysed by dihydrolipoyl dehydrogenase: lpdA (KV397_06140), lpdA (KV397_07505).
  4-Trimethylammoniobutanal => 4-Trimethylammoniobutanoate. 4-Trimethylammoniobutanal + NAD+ + H2O <=> 4-Trimethylammoniobutanoate + NADH + H+ (R03283, EC 1.2.1.3). Catalysed by aldehyde dehydrogenase (NAD+): KV397_06595, KV397_16505.
